Organism: Thioclava indica. Proteins placed by automatic annotation (unreviewed entries).

Sub-pathway: betaine aldehyde from choline (cytochrome c reductase route)
Step 1 of 1: choline dehydrogenase (EC 1.1.99.1). Genes: DT23_02125 (A0A074K0R4)
  choline + A = betaine aldehyde + AH2 [RHEA:17433]

Sub-pathway: betaine from betaine aldehyde
Step 1 of 1: betaine-aldehyde dehydrogenase (EC 1.2.1.8). Genes: betB (DT23_02130, A0A074JVS7)
  betaine aldehyde + NAD(+) + H2O = glycine betaine + NADH + 2 H(+) [RHEA:15305]
  betaine aldehyde + NADP(+) + H2O = glycine betaine + NADPH + 2 H(+) [RHEA:30067]

Not placed at a step:
Other members. Genes: betI (DT23_02135, A0A074KJR4)

Pathway: betaine biosynthesis via choline pathway (amine and polyamine biosynthesis) in Thioclava indica.
